Regulation of seed germination and coleoptile growth under submergence and normal gravity environment

Organism: Citrus clementina
Source: Plant Reactome R-CCL-9826782; GO: gravitropism (GO:0009630)

Inferred computationally, by protein orthology, from the curated rice pathway; names of forms and residue numbers follow that pathway's proteins.

Part of: Gravitropism under normal or artificial gravity environments

Steps (the source gives no order; links and order are inferred where one step's product is used by another):

(1) Expression of OSTCP18
Outputs: LOC18048397
Compartment: nucleoplasm
Leads to: step 2

(2) Expression of OSERF32
Outputs: Homologues of OSERF32
Compartment: nucleoplasm
Activators (+): LOC18048397
Where:
  Homologues of OSERF32 = any of LOC18031537, LOC18048655
Leads to: step 12

(3) Expression of EREBP129
Outputs: EREBP129 (LOC18044020)
Compartment: nucleoplasm
Leads to: step 6

(4) Expression of OSH1
Outputs: LOC18042623
Compartment: nucleoplasm
Leads to: step 12

(5) Expression of OSH15
Outputs: OSH15 (LOC18042623)
Compartment: nucleoplasm
Leads to: step 6

(6) Expression of OSH71
Outputs: OSH71 (LOC18041554)
Compartment: nucleoplasm
Activators (+): EREBP129 (LOC18044020) | OSH15 (LOC18042623) | OSH71 (LOC18041554)

(7) Expression of OSNAC1
Outputs: LOC18038984
Compartment: nucleoplasm
Leads to: step 12

(8) Expression of OSWRKY24
Outputs: LOC18040837
Compartment: nucleoplasm
Leads to: step 12

(9) Expression of OSWRKY71
Outputs: Homologues of Os06g0649000
Compartment: nucleoplasm
Where:
  Homologues of Os06g0649000 = any of LOC18037266, LOC18053740
Leads to: step 12

(10) Expression of OSWRKY70
Outputs: LOC18040837
Compartment: nucleoplasm
Leads to: step 12

(11) Expression of OSWRKY74
Outputs: Homologues of OSWRKY74
Compartment: nucleoplasm
Where:
  Homologues of OSWRKY74 = any of LOC18049853, LOC18033513
Leads to: step 12

(12) Expression of OSBBX6
Outputs: Homologues of OsBBX6
Compartment: nucleoplasm
Activators (+): Homologues of DREB1G | Homologues of OSERF32 | LOC18042623 | LOC18038984 | LOC18040837 | Homologues of Os06g0649000 | Homologues of OSWRKY74
Where:
  Homologues of OsBBX6 = any of LOC18033775, LOC18041643
  Homologues of DREB1G = any of DREB1G (LOC18033409), DREB1G (LOC18049462)

(13) Expression of OsJMJ-C4
Outputs: Homologues of OsJMJ-C4
Compartment: nucleoplasm
Where:
  Homologues of OsJMJ-C4 = any of LOC18043821, LOC18033719

(14) Expression of DCA1
Outputs: LOC18034368
Compartment: nucleoplasm

(15) Expression of Os02g0646200
Outputs: Homologues of OsBBX6
Compartment: nucleoplasm

(16) Expression of Os02g0713700
Outputs: Homologues of Os02g0713700
Compartment: nucleoplasm
Where:
  Homologues of Os02g0713700 = any of LOC18042524, LOC18034919

(17) Expression of Os05g0589400
Outputs: Homologues of Os05g0589400
Compartment: nucleoplasm
Where:
  Homologues of Os05g0589400 = any of LOC18055469, LOC18055530

(18) Expression of OSERF20
Outputs: Homologues of OSERF20
Compartment: nucleoplasm
Where:
  Homologues of OSERF20 = any of CICLE_v10023840mg, LOC18033417

(19) Expression of OSCOL16
Outputs: Homologues of OSCOL16
Compartment: nucleoplasm
Where:
  Homologues of OSCOL16 = any of LOC18046216, LOC18050658

(20) Expression of OSMYB48
Outputs: LOC18035090
Compartment: nucleoplasm

(21) Expression of OSMYB61
Outputs: Homologues of OsMYB61
Compartment: nucleoplasm
Where:
  Homologues of OsMYB61 = any of LOC18047011, LOC18033957

(22) Expression of HSFB4A
Outputs: HSFB4A (LOC18041974)
Compartment: nucleoplasm

(23) Expression of HOX12
Outputs: HOX12/ OsGT1 (LOC18036748)
Compartment: nucleoplasm

(24) Expression of OSMYB55
Outputs: Homologues of OSMYB55/OsPL
Compartment: nucleoplasm
Where:
  Homologues of OSMYB55/OsPL = any of LOC18056157, CICLE_v10010621mg

(25) Expression of OsbHLH96
Outputs: Homologues of OsbHLH96
Compartment: nucleoplasm
Where:
  Homologues of OsbHLH96 = any of LOC18041819, LOC18037832

(26) Expression of OsYABBY6
Outputs: OsYABBY6 (LOC18035037)
Compartment: nucleoplasm

(27) Expression of OSERF67
Outputs: LOC18047704
Compartment: nucleoplasm
Activators (+): LOC18047704

Genes (38): CICLE_v10010621mg, CICLE_v10023840mg, LOC18031537, LOC18033409, LOC18033417, LOC18033513, LOC18033719, LOC18033775, LOC18033957, LOC18034368, LOC18034919, LOC18035037, LOC18035090, LOC18036748, LOC18037266, LOC18037832, LOC18038984, LOC18040837, LOC18041554, LOC18041643, LOC18041819, LOC18041974, LOC18042524, LOC18042623, LOC18043821, LOC18044020, LOC18046216, LOC18047011, LOC18047704, LOC18048397, LOC18048655, LOC18049462, LOC18049853, LOC18050658, LOC18053740, LOC18055469, LOC18055530, LOC18056157